Organism: Zoysia japonica ssp. nagirizaki
Source: MapMan bin assignment (PLAZA 5.0)

DCMP deaminase (1):
Zjn_sc00009.1.g10860.1.sm.mk

MapMan bin: Nucleotide metabolism > deoxynucleotides > catabolism
Identifier: 6.3.3
Parent bin: Nucleotide metabolism > deoxynucleotides
Child terms with annotated genes: Nucleotide metabolism > deoxynucleotides > catabolism > dCMP deaminase (1)
